# RNA biosynthesis > DNA-dependent RNA polymerase (Pol) complexes > Pol I-V shared regulatory components > subunit 9

Organism: Amborella trichopoda
Source: MapMan bin assignment (PLAZA 5.0)

Genes assigned to this bin (1):
- ATR0665G356

Identifier: 15.1.6.7
Parent bin: RNA biosynthesis > DNA-dependent RNA polymerase (Pol) complexes > Pol I-V shared regulatory components
